Lipoprotein biosynthesis (diacylglyceryl transfer) in Blattabacterium cuenoti STAT

Class: Protein modification. Proteins placed by automatic annotation (unreviewed entries).

Member: phosphatidylglycerol--prolipoprotein diacylglyceryl transferase (EC 2.5.1.145). Genes: lgt (STAT_617, A0A224AC95)
  L-cysteinyl-[prolipoprotein] + a 1,2-diacyl-sn-glycero-3-phospho-(1'-sn-glycerol) = an S-1,2-diacyl-sn-glyceryl-L-cysteinyl-[prolipoprotein] + sn-glycerol 1-phosphate + H(+) [RHEA:56712]
